Organism: Jannaschia faecimaris. Proteins placed by automatic annotation (unreviewed entries).

Other members. Genes: SAMN05444004_1169 (A0A1H3TB87)

Pathway: Calvin cycle (carbohydrate biosynthesis) in Jannaschia faecimaris.
